A KEGG organism pathway
Organism: Aurantimonas sp. HBX-1 (Prokaryotes > Bacteria > Alphaproteobacteria > Aurantimonas)
The steps and any description are KEGG's general ones. This genome's genes are matched to them by orthology.
Only part of this genome's gene assignments is listed here.

Reaction sequence 1
1. Choline => Betaine aldehyde. Choline + Acceptor <=> Betaine aldehyde + Reduced acceptor (R01025, EC 1.1.99.1). Catalysed by choline dehydrogenase: betA (LXB15_18845).
2. Betaine aldehyde => Betaine. Betaine aldehyde + NAD+ + H2O <=> Betaine + NADH + 2 H+ (R02565, EC 1.2.1.8). Catalysed by betaine-aldehyde dehydrogenase: betB (LXB15_17990). Alternatively: Betaine aldehyde + NADP+ + H2O <=> Betaine + NADPH + 2 H+ (R02566, EC 1.2.1.8). Catalysed by betaine-aldehyde dehydrogenase: betB.

Reaction sequence 2 (genes listed for only part of it)
1. L-Methionine => S-Adenosyl-L-methionine. Orthophosphate + Diphosphate + S-Adenosyl-L-methionine <=> ATP + L-Methionine + H2O (R00177, EC 2.5.1.6). Catalysed by S-adenosylmethionine synthetase: metK (LXB15_10545).
2. S-Adenosyl-L-methionine => S-Adenosyl-L-homocysteine. Reaction R04858.
3. S-Adenosyl-L-homocysteine => L-Homocysteine. S-Adenosyl-L-homocysteine + H2O <=> Adenosine + L-Homocysteine (R00192, EC 3.13.2.1). Catalysed by adenosylhomocysteinase: ahcY (LXB15_18575).
4. L-Serine + L-Homocysteine => L-Cystathionine. Reaction R01290.

Further reactions
* 5,10-Methylenetetrahydrofolate <=> 5,10-Methenyltetrahydrofolate. 5,10-Methylenetetrahydrofolate + NADP+ <=> 5,10-Methenyltetrahydrofolate + NADPH (R01220, EC 1.5.1.5). Catalysed by methylenetetrahydrofolate dehydrogenase (NADP+) / methenyltetrahydrofolate cyclohydrolase: folD (LXB15_17715).
* 5,10-Methenyltetrahydrofolate <=> 10-Formyltetrahydrofolate. 5,10-Methenyltetrahydrofolate + H2O <=> 10-Formyltetrahydrofolate + H+ (R01655, EC 3.5.4.9). Catalysed by methylenetetrahydrofolate dehydrogenase (NADP+) / methenyltetrahydrofolate cyclohydrolase: folD.
* Tetrahydrofolate <=> 5,10-Methylenetetrahydrofolate. [Protein]-S8-aminomethyldihydrolipoyllysine + Tetrahydrofolate <=> Dihydrolipoylprotein + 5,10-Methylenetetrahydrofolate + Ammonia (R04125, EC 2.1.2.10). Catalysed by glycine cleavage system T protein (aminomethyltransferase): gcvT (LXB15_11855).
* 5,10-Methylenetetrahydrofolate <=> Dihydrofolate. dUMP + 5,10-Methylenetetrahydrofolate <=> Dihydrofolate + dTMP (R02101, EC 2.1.1.45). Catalysed by thymidylate synthase: LXB15_12170.
* 5,10-Methenyltetrahydrofolate => Folinic acid. Folinic acid <=> 5,10-Methenyltetrahydrofolate + H2O (R02300, EC 2.1.2.10). Catalysed by glycine cleavage system T protein (aminomethyltransferase): gcvT.
* 5,10-Methenyltetrahydrofolate => Tetrahydrofolate. 5'-Phosphoribosylglycinamide + 5,10-Methenyltetrahydrofolate + H2O <=> 5'-Phosphoribosyl-N-formylglycinamide + Tetrahydrofolate (R04326, EC 2.1.2.2). Catalysed by phosphoribosylglycinamide formyltransferase 1: purN (LXB15_10800).
* 10-Formyltetrahydrofolate => Tetrahydrofolate. 10-Formyltetrahydrofolate + H2O <=> Formate + Tetrahydrofolate (R00944, EC 3.5.1.10). Catalysed by formyltetrahydrofolate deformylase: purU (LXB15_02310).
* 10-Formyltetrahydrofolate <=> Tetrahydrofolate. 10-Formyltetrahydrofolate + 5'-Phosphoribosylglycinamide <=> Tetrahydrofolate + 5'-Phosphoribosyl-N-formylglycinamide (R04325, EC 2.1.2.2). Catalysed by phosphoribosylglycinamide formyltransferase 1: purN.
* 10-Formyltetrahydrofolate <=> Tetrahydrofolate. 10-Formyltetrahydrofolate + 1-(5'-Phosphoribosyl)-5-amino-4-imidazolecarboxamide <=> Tetrahydrofolate + 1-(5'-Phosphoribosyl)-5-formamido-4-imidazolecarboxamide (R04560, EC 2.1.2.3). Catalysed by phosphoribosylaminoimidazolecarboxamide formyltransferase / IMP cyclohydrolase: purH (LXB15_19600).

Other genes on the map
* gcvP (LXB15_11865): glycine cleavage system P protein (glycine dehydrogenase) [K00281; EC 1.4.4.2]
* lpdA (LXB15_09015): dihydrolipoyl dehydrogenase [K00382; EC 1.8.1.4]
* lpdA (LXB15_17955): dihydrolipoyl dehydrogenase [K00382; EC 1.8.1.4]
* lpdA (LXB15_19705): dihydrolipoyl dehydrogenase [K00382; EC 1.8.1.4]
* gcvH (LXB15_11860): glycine cleavage system H protein [K02437]

The pathway described above: One carbon pool by folate - Aurantimonas sp. HBX-1
KEGG pathway aub00670
Class: Metabolism > Metabolism of cofactors and vitamins

Modules complete in this genome
* Betaine biosynthesis, choline => betaine (M00555)
* Glycine cleavage system (M00621)
